Phosphatidylethanolamine biosynthesis in Orrella dioscoreae

Class: Phospholipid metabolism. Proteins placed by automatic annotation (unreviewed entries).

Sub-pathway: phosphatidylethanolamine from CDP-diacylglycerol
Step 2 of 2: phosphatidylserine decarboxylase (EC 4.1.1.65). Genes: psd (ODI_R1192, A0A1C3JYH7)
  a 1,2-diacyl-sn-glycero-3-phospho-L-serine + H(+) = a 1,2-diacyl-sn-glycero-3-phosphoethanolamine + CO2 [RHEA:20828]
